TCA cycle in Acidiferrobacter SPIII 3

Genome GCF_003184265.1 (Gammaproteobacteria); 9 of 16 orthologous groups present.

- GltA, Citrate synthase (COG0372; EC 2.3.3.16): C4901_RS08135 (WP_240611850.1, 427 aa)
- AcnA, Aconitase A (COG1048; EC 4.2.1.3): C4901_RS14290 (WP_110137899.1, 762 aa)
- Icd, Isocitrate dehydrogenase (COG0538; EC 1.1.1.42): C4901_RS08305 (WP_110136936.1, 411 aa)
- LeuB, Isocitrate dehydrogenase (COG0473; EC 1.1.1.42): C4901_RS08485 (WP_110136962.1, 361 aa)
- SucD, Succinyl-CoA synthetase, alpha subunit (COG0074; EC 6.2.1.5): C4901_RS08380 (WP_110136945.1, 157 aa), C4901_RS08385 (WP_255410719.1, 197 aa)
- SucC, Succinyl-CoA synthetase, beta subunit (COG0045; EC 6.2.1.5): C4901_RS08375 (WP_110138578.1, 382 aa)
- SdhA, Succinate dehydrogenase, flavoprotein subunit (COG1053; EC 1.3.5.1): C4901_RS00955 (WP_205736115.1, 578 aa), C4901_RS07650 (WP_110136820.1, 622 aa), C4901_RS10360 (WP_110138614.1, 588 aa), C4901_RS14740 (WP_205736044.1, 628 aa)
- SdhB/FrdB, Succinate dehydrogenase, Fe-S protein subunit (COG0479; EC 1.3.5.1): C4901_RS10355 (WP_110137261.1, 233 aa)
- Mdh, Malate dehydrogenase (COG0039; EC 1.1.1.37): C4901_RS03585 (WP_110136169.1, 356 aa)
Not found in this genome: AcnB (COG1049), IcdM (COG2838), SucA (COG0567), TtdA (COG1951), FumA (COG1838), FumC (COG0114), AllD (COG2055)
